# Phytohormone action > strigolactone > perception and signal transduction > signal transducer (KUF1)

Organism: Durio zibethinus
Source: MapMan bin assignment (PLAZA 5.0)

Genes assigned to this bin (3):
- Duzib106G0525
- Duzib128G0275
- Duzib205G0814

Identifier: 11.9.2.4
Parent bin: Phytohormone action > strigolactone > perception and signal transduction
